A KEGG organism pathway
Organism: Cyanobacterium sp. HL-69 (Prokaryotes > Bacteria > Cyanobacteriota > Cyanobacterium)
The steps and any description are KEGG's general ones. This genome's genes are matched to them by orthology.

## Interactions and regulation (reference wiring, genes placed by orthology)
* Key: -> activation, -| inhibition, => induced expression, =| repressed expression, --- binding, -+- dissociation, ..> indirect effect, -/- lost interaction, ... state change.
* blaZ -| beta-Lactam antibiotics
* beta-Lactam antibiotics -| mrdA; ftsI; the complex of AA637_02180 [acrB]/AA637_05685 [acrB] + AA637_03795 [acrA]/AA637_05690 [acrA]

## Genes
* blaZ (AA637_05505): beta-lactamase class [K17836; EC 3.5.2.6]
* AA637_03795: RND-type export system membrane fusion component [K03585]
* AA637_05690: RND-type export system membrane fusion component [K03585]
* AA637_02180: Cobalt-zinc-cadmium resistance protein CzcA [K18138]
* AA637_05685: RND efflux system, inner membrane transporter CmeB [K18138]
* mrdA (AA637_07480): penicillin-binding protein 2 MrdA [K05515; EC 3.4.16.4]
* ftsI (AA637_02040): cell division protein (peptidoglycan synthetase) FtsI [K03587; EC 3.4.16.4]

Name of this pathway: beta-Lactam resistance - Cyanobacterium sp. HL-69
KEGG pathway cyl01501
Class: Human Diseases > Drug resistance: antimicrobial
